Glycosylphosphatidylinositol-anchor biosynthesis in Rhynchophorus ferrugineus

Class: Glycolipid biosynthesis. Proteins placed by automatic annotation (unreviewed entries).

Other members. Genes: GWI33_020608 (A0A834HU53), GWI33_016292 (A0A834I1J9), GWI33_012459 (A0A834I898), GWI33_013749 (A0A834IGG4), GWI33_022770 (A0A834IMQ9), GWI33_008942 (A0A834IQ73), GWI33_010543 (A0A834IUX4), GWI33_003178 (A0A834IVL5), GWI33_021014 (A0A834M3M6), GWI33_014459 (A0A834M5I2), GWI33_013364 (A0A834MA10), GWI33_006070 (A0A834MBI0), GWI33_005717 (A0A834MHT3)
